MapMan bin: RNA processing > organelle machinery > RNA modification > C-to-U RNA editing > PPR-type RNA editing factor activities > RNA editing factor (MEF20)
Species: Durio zibethinus
Database: MapMan bin assignment (PLAZA 5.0)
Identifier: 16.11.3.3.4.15
Parent bin: RNA processing > organelle machinery > RNA modification > C-to-U RNA editing > PPR-type RNA editing factor activities

Genes assigned to this bin (2):
- Duzib106G1756
- Duzib177G0975
